7,8-dihydroneopterin triphosphate biosynthesis in Kluyvera genomosp. 2

Class: Cofactor biosynthesis. Proteins placed by automatic annotation (unreviewed entries).

Sub-pathway: 7,8-dihydroneopterin triphosphate from GTP
Step 1 of 1: GTP cyclohydrolase I (EC 3.5.4.16). Genes: folE (C8256_02170, A0A2T2Y8F0)
  GTP + H2O = 7,8-dihydroneopterin 3'-triphosphate + formate + H(+) [RHEA:17473]
